Organism: Microvirga lupini. Proteins placed by automatic annotation (unreviewed entries).

Other members. Genes: efp (FHR70_002903, A0A7W4YYB4)

Pathway: polypeptide chain elongation (protein biosynthesis) in Microvirga lupini.
